EMBL GEMs Conchiformibius kuhniae DSM 17694: Fatty Acid Metabolism
Organism: Conchiformibius kuhniae DSM 17694
6 reactions.
The model file names no subsystems; reactions are grouped by the subsystem or pathway that their identifiers have in BiGG, VMH, KEGG or MetaCyc, so a group may be only a fragment of its pathway.

1. Palmitoyl CoA desaturase  n C160CoA   n C161CoA (DESAT16), EC 1.14.19.1
   H+ + NADPH + O2 + Palmitoyl-CoA (n-C16:0CoA) => 2 H2O + Hexadecenoyl-CoA (n-C16:1CoA) + NADP+  (cytosol)

2. Fatty acid oxidation (tetradecanoate) (FAO1)
   ATP + 7 CoA + 6 FAD + 6 H2O + 6 NAD+ + Tetradecanoate (n-C14:0) => 7 Acetyl-CoA + AMP + 6 FADH2 + 6 H+ + 6 NADH + Diphosphate  (cytosol)

3. FAO10
   ATP + 9 CoA + 7 FAD + 8 H2O + 8 NAD+ + Octadecenoate (n-C18:1) => 9 Acetyl-CoA + AMP + 7 FADH2 + 8 H+ + 8 NADH + Diphosphate  (cytosol)

4. PLIPA1E160, EC 3.1.1.32
   H2O + Phosphatidylethanolamine (dihexadecanoyl, n-C16:0) => 2-Acyl-sn-glycero-3-phosphoethanolamine (n-C16:0) + H+ + Hexadecanoate (n-C16:0)  (cytosol)

5. PLIPA1E180, EC 3.1.1.32
   H2O + Phosphatidylethanolamine (dioctadecanoyl, n-C18:0) => 2-Acyl-sn-glycero-3-phosphoethanolamine (n-C18:0) + H+ + Octadecanoate (n-C18:0)  (cytosol)

6. Fatty acid oxidation (octadecanoate) (FAO3)
   ATP + 9 CoA + 8 FAD + 8 H2O + 8 NAD+ + Octadecanoate (n-C18:0) => 9 Acetyl-CoA + AMP + 8 FADH2 + 8 H+ + 8 NADH + Diphosphate  (cytosol)